UMP biosynthesis via salvage pathway in Paenirhodobacter ferrireducens

Class: Pyrimidine metabolism. Proteins placed by automatic annotation (unreviewed entries).

Sub-pathway: UMP from uracil
Step 1 of 1: uracil phosphoribosyltransferase (EC 2.4.2.9). Genes: upp (EOW65_08325, A0A443LLE6)
  UMP + diphosphate = 5-phospho-alpha-D-ribose 1-diphosphate + uracil [RHEA:13017]
